Pathway: Acarbose and validamycin biosynthesis - Vreelandella olivaria
KEGG pathway hol00525
Organism: Vreelandella olivaria (Prokaryotes > Bacteria > other Gammaproteobacteria > Vreelandella)
The steps and any description are KEGG's general ones. This genome's genes are matched to them by orthology.
Class: Metabolism > Biosynthesis of other secondary metabolites

[Reactions]
D-Glucose 1-phosphate => dTDP-glucose. dTTP + D-Glucose 1-phosphate <=> Diphosphate + dTDP-glucose (R02328, EC 2.7.7.24). Catalysed by glucose-1-phosphate thymidylyltransferase: HORIV_21310.
dTDP-glucose => dTDP-4-oxo-6-deoxy-D-glucose. dTDP-glucose <=> dTDP-4-oxo-6-deoxy-D-glucose + H2O (R06513, EC 4.2.1.46). Catalysed by dTDP-glucose 4,6-dehydratase: HORIV_21280.

[Compounds on the reference map, across all species]
D-Glucose 1-phosphate; dTDP-glucose; dTDP-4-amino-4,6-dideoxy-D-glucose; Acarbose; dTDP-4-oxo-6-deoxy-D-glucose; Validamycin A; 2-epi-5-epi-Valiolone; 2-epi-5-epi-Valiolone 7-phosphate; 5-epi-Valiolone 7-phosphate; 5-epi-Valiolone; 2-Keto-5-epi-valiolone; Valienone; Valienone 7-phosphate; Salbostatin; Cetoniacytone A; Validoxylamine A; alpha-D-Sedoheptulopyranose 7-phosphate; Acarbose 7IV-phosphate; 5-epi-Valiolol 7-phosphate; 1-epi-Valienol 7-phosphate; 1,7-Diphospho-1-epi-valienol; NDP-1-epi-valienol 7-phosphate; dTDP-acarviose-7-phosphate; 1-epi-Valienol 1-phosphate; NDP-1-epi-valienol; Salbostatin 6'-phosphate; Validamine 7-phosphate; Validone 7-phosphate; Validoxylamine A 7'-phosphate; 2-Amino-5-epi-valiolone; 2-Aminovalienone; Cetoniacytone B; Validamycin B; Valienol 1-phosphate; GDP-valienol; Valienol 7-phosphate

[Related pathways]
Pentose phosphate pathway; Amino sugar and nucleotide sugar metabolism
